Organism: Chara braunii
Source: MapMan bin assignment (PLAZA 5.0)

Genes assigned to this bin (2):
- CBR_g20991
- CBR_g20375

MapMan bin: Solute transport > primary active transport > V-type ATPase complex > membrane V0 subcomplex > subunit d
Identifier: 24.1.1.1.3
Parent bin: Solute transport > primary active transport > V-type ATPase complex > membrane V0 subcomplex
